Organism: Sediminivirga luteola. Proteins placed by automatic annotation (unreviewed entries).

Sub-pathway: iminoaspartate from L-aspartate (oxidase route)
Step 1 of 1: L-aspartate oxidase (EC 1.4.3.16). Genes: GCM10011333_32350 (A0A8J2U126)
  L-aspartate + O2 = iminosuccinate + H2O2 [RHEA:25876]

Sub-pathway: nicotinate D-ribonucleotide from nicotinate
Step 1 of 1: nicotinate phosphoribosyltransferase (EC 6.3.4.21). Genes: GCM10011333_22990 (A0A8J2XJ93)
  5-phospho-alpha-D-ribose 1-diphosphate + nicotinate + ATP + H2O = nicotinate beta-D-ribonucleotide + ADP + phosphate + diphosphate [RHEA:36163]

Sub-pathway: quinolinate from L-kynurenine
Step 2 of 3: kynureninase (EC 3.7.1.3). Genes: GCM10011333_24040 (A0A8J2XJH6)
  L-kynurenine + H2O = anthranilate + L-alanine + H(+) [RHEA:16813]
  3-hydroxy-L-kynurenine + H2O = 3-hydroxyanthranilate + L-alanine + H(+) [RHEA:25143]

Sub-pathway: quinolinate from iminoaspartate
Step 1 of 1: quinolinate synthase (EC 2.5.1.72). Genes: nadA (GCM10011333_32360, A0A8J2XM29)
  iminosuccinate + dihydroxyacetone phosphate = quinolinate + phosphate + 2 H2O + H(+) [RHEA:25888]

Sub-pathway: nicotinate D-ribonucleotide from quinolinate
Step 1 of 1: nicotinate-nucleotide diphosphorylase (carboxylating) (EC 2.4.2.19). Genes: GCM10011333_32340 (A0A8J2U156)
  nicotinate beta-D-ribonucleotide + CO2 + diphosphate = quinolinate + 5-phospho-alpha-D-ribose 1-diphosphate + 2 H(+) [RHEA:12733]

Sub-pathway: deamido-NAD(+) from nicotinate D-ribonucleotide
Step 1 of 1: nicotinate-nucleotide adenylyltransferase (EC 2.7.7.18). Genes: nadD (GCM10011333_24650, A0A8J2TZE4)
  nicotinate beta-D-ribonucleotide + ATP + H(+) = deamido-NAD(+) + diphosphate [RHEA:22860]

Sub-pathway: NAD(+) from deamido-NAD(+) (ammonia route)
Step 1 of 1: NAD(+) synthase (EC 6.3.1.5). Genes: nadE (GCM10011333_20460, A0A8J2TYK8)
  deamido-NAD(+) + NH4(+) + ATP = AMP + diphosphate + NAD(+) + H(+) [RHEA:21188]

Pathway: NAD(+) biosynthesis (cofactor biosynthesis) in Sediminivirga luteola.
